Cysteine and methionine metabolism - Pontibacillus sp. HMF3514
KEGG pathway pof00270
Organism: Pontibacillus sp. HMF3514 (Prokaryotes > Bacteria > Bacilli > Pontibacillus)
Projected from a reference pathway through KEGG orthologs, so not all of it need apply to this organism.
Class: Metabolism > Amino acid metabolism

Cysteine biosynthesis, methionine => cysteine (module M00609, complete in this genome):
1. L-Methionine => S-Adenosyl-L-methionine. Orthophosphate + Diphosphate + S-Adenosyl-L-methionine <=> ATP + L-Methionine + H2O (R00177, EC 2.5.1.6). Catalysed by S-adenosylmethionine synthetase: GS400_15460.
2. S-Adenosyl-L-methionine <=> S-Adenosyl-L-homocysteine (R10404, EC 2.1.1.-). Catalysed by putative AdoMet-dependent methyltransferase: GS400_02540.
3. S-Adenosyl-L-homocysteine => S-Ribosyl-L-homocysteine. S-Adenosyl-L-homocysteine + H2O <=> S-Ribosyl-L-homocysteine + Adenine (R00194, EC 3.2.2.9). Catalysed by adenosylhomocysteine nucleosidase: GS400_05905, GS400_07035, mtnN (GS400_14045).
4. S-Ribosyl-L-homocysteine => L-Homocysteine. S-Ribosyl-L-homocysteine <=> (S)-4,5-Dihydroxypentane-2,3-dione + L-Homocysteine (R01291, EC 4.4.1.21). Catalysed by S-ribosylhomocysteine lyase: GS400_02545.
5. L-Homocysteine => L-Cystathionine. O-Acetyl-L-serine + L-Homocysteine <=> L-Cystathionine + Acetate (R10305, EC 2.5.1.134). Catalysed by cystathionine beta-synthase (O-acetyl-L-serine): GS400_02550.
6. L-Cystathionine <=> L-Cysteine. L-Cystathionine + H2O <=> L-Cysteine + Ammonia + 2-Oxobutanoate (R01001, EC 4.4.1.1). Catalysed by cystathionine gamma-lyase / homocysteine desulfhydrase: GS400_02555.

Cysteine biosynthesis, serine => cysteine (module M00021, complete in this genome):
1. L-Serine <=> O-Acetyl-L-serine. L-Serine + Acetyl-CoA <=> O-Acetyl-L-serine + CoA (R00586, EC 2.3.1.30). Catalysed by serine O-acetyltransferase: cysE (GS400_00680).
2. O-Acetyl-L-serine + Hydrogen sulfide => L-Cysteine. O-Acetyl-L-serine + Hydrogen sulfide <=> L-Cysteine + Acetate (R00897, EC 2.5.1.47). Catalysed by cysteine synthase: cysK (GS400_00515), cysK (GS400_19215).

Methionine biosynthesis, aspartate => homoserine => methionine (module M00017, partly present):
1. L-Aspartate => 4-Phospho-L-aspartate. ATP + L-Aspartate <=> ADP + 4-Phospho-L-aspartate (R00480, EC 2.7.2.4). Catalysed by aspartate kinase: dapG (GS400_09460), GS400_13080.
2. 4-Phospho-L-aspartate => L-Aspartate 4-semialdehyde. L-Aspartate 4-semialdehyde + Orthophosphate + NADP+ <=> 4-Phospho-L-aspartate + NADPH + H+ (R02291, EC 1.2.1.11). Catalysed by aspartate-semialdehyde dehydrogenase: asd (GS400_09455).
3. L-Aspartate 4-semialdehyde <=> L-Homoserine. L-Homoserine + NAD+ <=> L-Aspartate 4-semialdehyde + NADH + H+ (R01773, EC 1.1.1.3). Catalysed by homoserine dehydrogenase: GS400_12590. Alternatively: L-Homoserine + NADP+ <=> L-Aspartate 4-semialdehyde + NADPH + H+ (R01775, EC 1.1.1.3). Catalysed by homoserine dehydrogenase: GS400_12590.
4. L-Homoserine <=> O-Succinyl-L-homoserine. Succinyl-CoA + L-Homoserine <=> CoA + O-Succinyl-L-homoserine (R01777, EC 2.3.1.46). Catalysed by homoserine O-succinyltransferase/O-acetyltransferase: metA (GS400_06490).
5. O-Succinyl-L-homoserine => L-Cystathionine. Reaction R03260. No gene is listed for this step.
6. From the product of step 3: L-Homoserine => O-Phospho-L-homoserine. ATP + L-Homoserine <=> ADP + O-Phospho-L-homoserine (R01771, EC 2.7.1.39). Catalysed by homoserine kinase: thrB (GS400_12600).
7. O-Phospho-L-homoserine => L-Cystathionine. Reaction R13363. No gene is listed for this step.
8. L-Cystathionine => L-Homocysteine. L-Cystathionine + H2O <=> L-Homocysteine + Ammonia + Pyruvate (R01286, EC 4.4.1.13). Catalysed by cysteine-S-conjugate beta-lyase: GS400_15805.
9. L-Homocysteine => L-Methionine. Reaction R00946 or R04405. No gene is listed for this step.

Further reactions:
S-Adenosyl-L-methionine => S-Adenosylmethioninamine. S-Adenosyl-L-methionine + H+ <=> S-Adenosylmethioninamine + CO2 (R00178, EC 4.1.1.50). Catalysed by S-adenosylmethionine decarboxylase: GS400_14830.
S-Adenosylmethioninamine => 5'-Methylthioadenosine. S-Adenosylmethioninamine + Putrescine <=> 5'-Methylthioadenosine + Spermidine (R01920, EC 2.5.1.16). Catalysed by spermidine synthase: GS400_15005, speE (GS400_18405).
5'-Methylthioadenosine => 5-Methylthio-D-ribose. 5'-Methylthioadenosine + H2O <=> Adenine + 5-Methylthio-D-ribose (R01401, EC 3.2.2.9). Catalysed by adenosylhomocysteine nucleosidase: GS400_05905, GS400_07035, mtnN.
5'-Methylthioadenosine => S-Methyl-5-thio-D-ribose 1-phosphate. 5'-Methylthioadenosine + Orthophosphate <=> Adenine + S-Methyl-5-thio-D-ribose 1-phosphate (R01402, EC 2.4.2.28). Catalysed by purine-nucleoside/S-methyl-5'-thioadenosine phosphorylase / adenosine deaminase: pgeF (GS400_08770).
S-Adenosyl-L-methionine => S-Adenosyl-L-homocysteine. S-Adenosyl-L-methionine + DNA cytosine <=> S-Adenosyl-L-homocysteine + 5-Methylcytosine in DNA (R04858, EC 2.1.1.37). Catalysed by DNA (cytosine-5)-methyltransferase 1: dcm (GS400_06360), dcm (GS400_06370), dcm (GS400_06375).
L-Methionine => Methanethiol. L-Methionine + H2O <=> Methanethiol + Ammonia + 2-Oxobutanoate (R00654, EC 4.4.1.11). Catalysed by methionine-gamma-lyase: megL (GS400_19090).
Methanethiol => L-Methionine. O-Acetyl-L-homoserine + Methanethiol <=> L-Methionine + Acetate (R00651, EC 2.5.1.49). Catalysed by O-acetylhomoserine (thiol)-lyase: GS400_01700.
L-Homocysteine => L-Methionine. Betaine + L-Homocysteine <=> N,N-Dimethylglycine + L-Methionine (R02821, EC 2.1.1.5). Catalysed by betaine-homocysteine S-methyltransferase: GS400_01695.
L-Homoserine => O-Acetyl-L-homoserine. Acetyl-CoA + L-Homoserine <=> CoA + O-Acetyl-L-homoserine (R01776, EC 2.3.1.31). Catalysed by homoserine O-succinyltransferase/O-acetyltransferase: metA.
O-Acetyl-L-homoserine => L-Homocysteine. O-Acetyl-L-homoserine + Hydrogen sulfide <=> L-Homocysteine + Acetate (R01287, EC 2.5.1.49). Catalysed by O-acetylhomoserine (thiol)-lyase: GS400_01700.
O-Acetyl-L-homoserine => L-Homocysteine. O-Acetyl-L-homoserine + Thiosulfate + Thioredoxin + H+ <=> L-Homocysteine + Sulfite + Thioredoxin disulfide + Acetate (R02026). Catalysed by O-acetylhomoserine (thiol)-lyase: GS400_01700.
2-Oxobutanoate <=> (S)-2-Aminobutanoate. (S)-2-Aminobutanoate + 2-Oxoglutarate <=> 2-Oxobutanoate + L-Glutamate (R10991, EC 2.6.1.42). Catalysed by branched-chain amino acid aminotransferase: GS400_06555.
L-Cysteine <=> Pyruvate. L-Cysteine + H2O <=> Hydrogen sulfide + Pyruvate + Ammonia (R00782, EC 4.4.1.1, 4.4.1.13). Catalysed by cysteine-S-conjugate beta-lyase: GS400_15805; cystathionine gamma-lyase / homocysteine desulfhydrase: GS400_02555.
L-Cysteine => 3-Sulfino-L-alanine. L-Cysteine + Oxygen <=> 3-Sulfino-L-alanine (R00893, EC 1.13.11.20). Catalysed by cysteine dioxygenase: GS400_07530.
3-Sulfino-L-alanine => 3-Sulfinylpyruvate. 3-Sulfino-L-alanine + 2-Oxoglutarate <=> 3-Sulfinylpyruvate + L-Glutamate (R02619, EC 2.6.1.1). Catalysed by aspartate aminotransferase: GS400_10810.
Mercaptopyruvate => 3-Mercaptolactate. 3-Mercaptolactate + NAD+ <=> Mercaptopyruvate + NADH + H+ (R03104, EC 1.1.1.27). Catalysed by L-lactate dehydrogenase: GS400_03690.
Mercaptopyruvate => Pyruvate. Mercaptopyruvate + Thioredoxin <=> Hydrogen sulfide + Pyruvate + Thioredoxin disulfide (R03105, EC 2.8.1.2). Catalysed by thiosulfate/3-mercaptopyruvate sulfurtransferase: GS400_06070, GS400_10660.
L-Cysteine <=> Mercaptopyruvate. L-Cysteine + 2-Oxoglutarate <=> Mercaptopyruvate + Glutamate (R00896, EC 2.6.1.1). Catalysed by aspartate aminotransferase: GS400_10810.
L-Cysteate <=> 3-Sulfopyruvate. L-Cysteate + 2-Oxoglutarate <=> 3-Sulfopyruvate + L-Glutamate (R02433, EC 2.6.1.1). Catalysed by aspartate aminotransferase: GS400_10810.
L-Cystine => Thiocysteine. L-Cystine + H2O <=> Pyruvate + Ammonia + Thiocysteine (R02408, EC 4.4.1.1, 4.4.1.13). Catalysed by cysteine-S-conjugate beta-lyase: GS400_15805; cystathionine gamma-lyase / homocysteine desulfhydrase: GS400_02555.
L-Serine => Dehydroalanine. L-Serine <=> Dehydroalanine + H2O (R00590, EC 4.3.1.17). Catalysed by L-serine dehydratase: sdaAB (GS400_08975), sdaAA (GS400_08980).
O-Phospho-L-serine <=> 3-Phosphonooxypyruvate. O-Phospho-L-serine + 2-Oxoglutarate <=> 3-Phosphonooxypyruvate + L-Glutamate (R04173, EC 2.6.1.52). Catalysed by phosphoserine aminotransferase: serC (GS400_13270).
3-Phosphonooxypyruvate <=> 3-Phospho-D-glycerate. 3-Phospho-D-glycerate + NAD+ <=> 3-Phosphonooxypyruvate + NADH + H+ (R01513, EC 1.1.1.95). Catalysed by D-3-phosphoglycerate dehydrogenase / 2-oxoglutarate reductase: GS400_13265.
O-Phospho-L-serine => L-Cysteine. O-Phospho-L-serine + Hydrogen sulfide <=> L-Cysteine + Orthophosphate (R07274, EC 2.5.1.47). Catalysed by cysteine synthase: cysK.
L-Methionine S-oxide => L-Methionine. L-Methionine + Thioredoxin disulfide + H2O <=> L-Methionine S-oxide + Thioredoxin (R02025, EC 1.8.4.14). Catalysed by L-methionine (R)-S-oxide reductase: GS400_15140.
(2R)-3-Sulfolactate <=> 3-Sulfopyruvate. (2R)-3-Sulfolactate + NAD+ <=> 3-Sulfopyruvate + NADH + H+ (R07136, EC 1.1.1.37). Catalysed by malate dehydrogenase: mdh (GS400_14890).

Modules complete in this genome:
Cysteine biosynthesis, serine => cysteine (M00021)
Cysteine biosynthesis, methionine => cysteine (M00609)
